CMP-3-deoxy-D-manno-octulosonate biosynthesis in Kiloniella spongiae

Class: Nucleotide-sugar biosynthesis. Proteins placed by automatic annotation (unreviewed entries).

Sub-pathway: CMP-3-deoxy-D-manno-octulosonate from 3-deoxy-D-manno-octulosonate and CTP
Step 1 of 1: 3-deoxy-manno-octulosonate cytidylyltransferase (EC 2.7.7.38). Genes: kdsB (WH96_02675, A0A0H2N0M1)
  3-deoxy-alpha-D-manno-oct-2-ulosonate + CTP = CMP-3-deoxy-beta-D-manno-octulosonate + diphosphate [RHEA:23448]
